DNA replication in Pistricoccus aurantiacus

Class: Genetic information processing. Proteins placed by automatic annotation (unreviewed entries).

Member: ribonucleoside-diphosphate reductase (EC 1.17.4.1). Genes: FGL86_01340 (A0A5B8SNS1), FGL86_01345 (A0A5B8SR03)
  a 2'-deoxyribonucleoside 5'-diphosphate + [thioredoxin]-disulfide + H2O = a ribonucleoside 5'-diphosphate + [thioredoxin]-dithiol [RHEA:23252]
